# External stimuli response > light > UV-A/blue light > zeitlupe-mediated photoperception > regulator protein (GIGANTEA)

Organism: Oryza sativa Kitaake
Source: MapMan bin assignment (PLAZA 5.0)

Genes assigned to this bin (1):
- OsKitaake01g059100

Identifier: 26.1.2.3.2
Parent bin: External stimuli response > light > UV-A/blue light > zeitlupe-mediated photoperception
